A KEGG organism pathway
Organism: Natronosalvus rutilus (Prokaryotes > Archaea > Methanobacteriota > Natronosalvus)
Projected from a reference pathway through KEGG orthologs, so not all of it need apply to this organism.

Reactions:
  D-Mannose 6-phosphate <=> D-Mannose 1-phosphate (R01818, EC 5.4.2.8). Catalysed by phosphomannomutase / phosphoglucomutase: glmM (NGM29_03955).
  D-Fructose => D-Fructose 6-phosphate. ATP + D-Fructose <=> ADP + D-Fructose 6-phosphate (R00760, EC 2.7.1.4). Catalysed by fructokinase: NGM29_16695.
  D-Fructose 1,6-bisphosphate => D-Fructose 6-phosphate. D-Fructose 1,6-bisphosphate + H2O <=> D-Fructose 6-phosphate + Orthophosphate (R00762, EC 3.1.3.11). Catalysed by fructose-1,6-bisphosphatase I: NGM29_00155.
  D-Fructose 1,6-bisphosphate <=> D-Glyceraldehyde 3-phosphate. D-Fructose 1,6-bisphosphate <=> Glycerone phosphate + D-Glyceraldehyde 3-phosphate (R01068, EC 4.1.2.13). Catalysed by fructose-bisphosphate aldolase, class I: NGM29_00150, NGM29_19285; fructose-bisphosphate aldolase / 2-amino-3,7-dideoxy-D-threo-hept-6-ulosonate synthase: NGM29_18115.
  D-Glyceraldehyde 3-phosphate <=> Glycerone phosphate (R01015, EC 5.3.1.1). Catalysed by triosephosphate isomerase (TIM): tpiA (NGM29_14350).
  D-Fructose 1-phosphate <=> Glycerone phosphate + D-Glyceraldehyde (R02568, EC 4.1.2.13). Catalysed by fructose-bisphosphate aldolase, class I: NGM29_00150, NGM29_19285; fructose-bisphosphate aldolase / 2-amino-3,7-dideoxy-D-threo-hept-6-ulosonate synthase: NGM29_18115.

The pathway described above: Fructose and mannose metabolism - Natronosalvus rutilus
KEGG pathway sawl00051
Class: Metabolism > Carbohydrate metabolism
